Organism: Haloarcula limicola. Proteins placed by automatic annotation (unreviewed entries).

Member: sn-glycerol-1-phosphate dehydrogenase (EC 1.1.1.261). Genes: egsA (KTS45_05320, A0A8J7YAD6)
  sn-glycerol 1-phosphate + NADP(+) = dihydroxyacetone phosphate + NADPH + H(+) [RHEA:21416]
  sn-glycerol 1-phosphate + NAD(+) = dihydroxyacetone phosphate + NADH + H(+) [RHEA:21412]
Member: phosphoglycerol geranylgeranyltransferase (EC 2.5.1.41). Genes: KTS45_06055 (A0A8J7Y832)
  sn-glycerol 1-phosphate + (2E,6E,10E)-geranylgeranyl diphosphate = sn-3-O-(geranylgeranyl)glycerol 1-phosphate + diphosphate [RHEA:23404]
Member: CDP-2,3-bis-(O-geranylgeranyl)-sn-glycerol synthase (EC 2.7.7.67). Genes: carS (KTS45_14220, A0A8J7YF65)
  2,3-bis-O-(geranylgeranyl)-sn-glycerol 1-phosphate + CTP + H(+) = CDP-2,3-bis-O-(geranylgeranyl)-sn-glycerol + diphosphate [RHEA:25690]

Pathway: glycerophospholipid metabolism (membrane lipid metabolism) in Haloarcula limicola.
